Pyridoxine 5'-phosphate biosynthesis in Anopheles coluzzii

Class: Cofactor biosynthesis. Proteins placed by automatic annotation (unreviewed entries).

Sub-pathway: pyridoxine 5'-phosphate from D-erythrose 4-phosphate
Step 3 of 5: phosphoserine transaminase (EC 2.6.1.52). Genes: ACON004598 (A0A182LNM1)
  O-phospho-L-serine + 2-oxoglutarate = 3-phosphooxypyruvate + L-glutamate [RHEA:14329]
  4-(phosphooxy)-L-threonine + 2-oxoglutarate = (R)-3-hydroxy-2-oxo-4-phosphooxybutanoate + L-glutamate [RHEA:16573]
